One subsystem of EMBL GEMs Pseudomonas kuykendallii NRRL B 59562, a genome-scale metabolic model of Pseudomonas kuykendallii NRRL B 59562: 3 reactions and 1 gene.
The model file names no subsystems; reactions are grouped by the subsystem or pathway that their identifiers have in BiGG, VMH, KEGG or MetaCyc, so a group may be only a fragment of its pathway.

1. 4 carboxy 2 hydroxymuconate 6 semialdehyde dehydrogenase, EC 1.2.1.60
   H2O + NAD+ + 2-Hydroxy-5-carboxymethylmuconate-Semialdehyde => 2 H+ + NADH + 5-Carboxymethyl-2-hydroxymuconate  (cytosol)

2. 5 carboxymethyl 2 hydroxymuconate delta isomerase, EC 5.3.3.10
   5-Carboxymethyl-2-hydroxymuconate => 5-Carboxy-2-oxohept-3-enedioate  (cytosol)

3. 2-hydroxyhepta-2,4-diene-1,7-dioate isomerase
   2-Hydroxyhepta-2-4-dienedioate <=> 2-Oxohept-3-ene-1,7-dioate  (cytosol)
   Genes: WP_090224270.1

Subsystem: Tyrosine metabolism